One subsystem of Path2Models BMID000000141289, a genome-scale metabolic model of Alteromonas macleodii (strain DSM 17117 / Deep ecotype): 1 reaction and 2 genes.
The model assigns no subsystems; reactions are grouped by the KEGG pathway of their KEGG reaction, so a group may be only a fragment of its pathway. Arrows are two-way because the pipeline did not curate directions.

- linoleate + 1-acylglycerophosphocholine ⇌ a 1,2-diacyl-sn-glycero-3-phosphocholine + H2O in the intracellular. Phosphatidylcholine 2-acylhydrolase (EC 3.1.1.4), encoded by MADE_1005285 or MADE_1012790. KEGG R07064.

Genes: MADE_1005285, MADE_1012790

Subsystem: Linoleic acid metabolism